Peptidoglycan biosynthesis in Levilactobacillus suantsaiihabitans

Class: Cell wall biogenesis. Proteins placed by automatic annotation (unreviewed entries).

Member: D-alanine--D-alanine ligase (EC 6.3.2.4). Genes: ddl (EGT51_04975, A0A4Z0J992)
  2 D-alanine + ATP = D-alanyl-D-alanine + ADP + phosphate + H(+) [RHEA:11224]
Member: UDP-N-acetylmuramate dehydrogenase (EC 1.3.1.98). Genes: murB (EGT51_03525, A0A4Z0JAZ6)
  UDP-N-acetyl-alpha-D-muramate + NADP(+) = UDP-N-acetyl-3-O-(1-carboxyvinyl)-alpha-D-glucosamine + NADPH + H(+) [RHEA:12248]
Member: glutamate racemase (EC 5.1.1.3). Genes: murI (EGT51_05255, A0A4Z0J963)
  L-glutamate = D-glutamate [RHEA:12813]
Member: UDP-N-acetylmuramoyl-L-alanine--D-glutamate ligase (EC 6.3.2.9). Genes: murD (EGT51_09570, A0A4Z0J6H1)
  UDP-N-acetyl-alpha-D-muramoyl-L-alanine + D-glutamate + ATP = UDP-N-acetyl-alpha-D-muramoyl-L-alanyl-D-glutamate + ADP + phosphate + H(+) [RHEA:16429]
Member: UDP-N-acetylglucosamine 1-carboxyvinyltransferase (EC 2.5.1.7). Genes: murA (EGT51_09355, A0A4Z0J917), murA (EGT51_04930, A0A4Z0JBJ4)
  phosphoenolpyruvate + UDP-N-acetyl-alpha-D-glucosamine = UDP-N-acetyl-3-O-(1-carboxyvinyl)-alpha-D-glucosamine + phosphate [RHEA:18681]
Member: phospho-N-acetylmuramoyl-pentapeptide-transferase (EC 2.7.8.13). Genes: mraY (EGT51_09575, A0A4Z0J7I7)
  UDP-N-acetyl-alpha-D-muramoyl-L-alanyl-gamma-D-glutamyl-L-lysyl-D-alanyl-D-alanine + di-trans,octa-cis-undecaprenyl phosphate = Mur2Ac(oyl-L-Ala-gamma-D-Glu-L-Lys-D-Ala-D-Ala)-di-trans,octa-cis-undecaprenyl diphosphate + UMP [RHEA:21920]
Member: undecaprenyldiphospho-muramoylpentapeptide beta-N-acetylglucosaminyltransferase (EC 2.4.1.227). Genes: murG (EGT51_09565, A0A4Z0J9R8)
  Mur2Ac(oyl-L-Ala-gamma-D-Glu-L-Lys-D-Ala-D-Ala)-di-trans,octa-cis-undecaprenyl diphosphate + UDP-N-acetyl-alpha-D-glucosamine = beta-D-GlcNAc-(1->4)-Mur2Ac(oyl-L-Ala-gamma-D-Glu-L-Lys-D-Ala-D-Ala)-di-trans,octa-cis-undecaprenyl diphosphate + UDP + H(+) [RHEA:23192]
Member: UDP-N-acetylmuramate--L-alanine ligase (EC 6.3.2.8). Genes: murC (EGT51_06885, A0A4Z0J991)
  UDP-N-acetyl-alpha-D-muramate + L-alanine + ATP = UDP-N-acetyl-alpha-D-muramoyl-L-alanine + ADP + phosphate + H(+) [RHEA:23372]
Member: UDP-N-acetylmuramoyl-tripeptide--D-alanyl-D-alanine ligase (EC 6.3.2.10). Genes: murF (EGT51_09275, A0A4Z0J6N4)
  D-alanyl-D-alanine + UDP-N-acetyl-alpha-D-muramoyl-L-alanyl-gamma-D-glutamyl-meso-2,6-diaminopimelate + ATP = UDP-N-acetyl-alpha-D-muramoyl-L-alanyl-gamma-D-glutamyl-meso-2,6-diaminopimeloyl-D-alanyl-D-alanine + ADP + phosphate + H(+) [RHEA:28374]
  UDP-N-acetyl-alpha-D-muramoyl-L-alanyl-gamma-D-glutamyl-L-lysine + D-alanyl-D-alanine + ATP = UDP-N-acetyl-alpha-D-muramoyl-L-alanyl-gamma-D-glutamyl-L-lysyl-D-alanyl-D-alanine + ADP + phosphate + H(+) [RHEA:16085]
Member: lipid II isoglutaminyl synthase (glutamine-hydrolyzing) (EC 6.3.5.13); glutaminase (EC 3.5.1.2). Genes: gatD (EGT51_04840, A0A4Z0JBV9)
  beta-D-GlcNAc-(1->4)-Mur2Ac(oyl-L-Ala-gamma-D-Glu-L-Lys-D-Ala-D-Ala)-di-trans,octa-cis-undecaprenyl diphosphate + L-glutamine + ATP + H2O = beta-D-GlcNAc-(1->4)-Mur2Ac(oyl-L-Ala-D-isoglutaminyl-L-Lys-D-Ala-D-Ala)-di-trans,octa-cis-undecaprenyl diphosphate + L-glutamate + ADP + phosphate + H(+) [RHEA:57928]
  L-glutamine + H2O = L-glutamate + NH4(+) [RHEA:15889]
Member: lipid II isoglutaminyl synthase (glutamine-hydrolyzing) (EC 6.3.5.13). Genes: murT (EGT51_04845, A0A4Z0JA27)
  beta-D-GlcNAc-(1->4)-Mur2Ac(oyl-L-Ala-gamma-D-Glu-L-Lys-D-Ala-D-Ala)-di-trans,octa-cis-undecaprenyl diphosphate + L-glutamine + ATP + H2O = beta-D-GlcNAc-(1->4)-Mur2Ac(oyl-L-Ala-D-isoglutaminyl-L-Lys-D-Ala-D-Ala)-di-trans,octa-cis-undecaprenyl diphosphate + L-glutamate + ADP + phosphate + H(+) [RHEA:57928]
  beta-D-GlcNAc-(1->4)-Mur2Ac(oyl-L-Ala-gamma-D-O-P-Glu-L-Lys-D-Ala-D-Ala)-di-trans,octa-cis-undecaprenyl diphosphate + NH4(+) = beta-D-GlcNAc-(1->4)-Mur2Ac(oyl-L-Ala-D-isoglutaminyl-L-Lys-D-Ala-D-Ala)-di-trans,octa-cis-undecaprenyl diphosphate + phosphate + H(+) [RHEA:57932]
  beta-D-GlcNAc-(1->4)-Mur2Ac(oyl-L-Ala-gamma-D-Glu-L-Lys-D-Ala-D-Ala)-di-trans,octa-cis-undecaprenyl diphosphate + ATP = beta-D-GlcNAc-(1->4)-Mur2Ac(oyl-L-Ala-gamma-D-O-P-Glu-L-Lys-D-Ala-D-Ala)-di-trans,octa-cis-undecaprenyl diphosphate + ADP [RHEA:59488]
Other members. Genes: EGT51_09225 (A0A4Z0J6M5), EGT51_11475 (A0A4Z0J789), EGT51_09995 (A0A4Z0J800), murE (EGT51_05440, A0A4Z0JAF5), EGT51_00110 (A0A4Z0JE28)
